A KEGG organism pathway
Organism: Effusibacillus dendaii (Prokaryotes > Bacteria > Bacilli > Effusibacillus)
Derived from the reference map by orthology, which does not show that the pathway is active here.

[Genes]
* fliE (skT53_02420): flagellar hook-basal body complex protein FliE [K02408]
* fliF (skT53_02430): flagellar M-ring protein [K02409]
* fliG (skT53_02440): flagellar motor switch protein FliG [K02410]
* skT53_02450: hypothetical protein [K02411]
* skT53_02460: EscN/YscN/HrcN family type III secretion system ATPase [K02412; EC 7.4.2.8]
* skT53_02470: hypothetical protein [K02413]
* skT53_34220: hypothetical protein [K02413]
* skT53_02490: hypothetical protein [K02414]
* skT53_02540: hypothetical protein [K02415]
* fliM (skT53_02550): flagellar motor switch protein FliM [K02416]
* skT53_02560: flagellar motor switch phosphatase FliY [K02417]
* skT53_02580: hypothetical protein [K02418]
* fliP (skT53_02590): flagellar biosynthetic protein FliP [K02419]
* fliQ (skT53_02600): flagellar biosynthetic protein FliQ [K02420]
* fliR (skT53_02610): flagellar biosynthetic protein FliR [K02421]
* flhA (skT53_02630): flagellar biosynthesis protein FlhA [K02400]
* flhB (skT53_02620): flagellar biosynthetic protein FlhB [K02401]
* skT53_02400: flagellar basal body rod protein FlgB [K02387]
* flgC (skT53_02410): flagellar basal-body rod protein FlgC [K02388]
* skT53_02500: flagellar hook capping protein [K02389]
* flgG (skT53_02520): flagellar basal-body rod protein FlgG [K02390]
* flgG1 (skT53_27300): flagellar basal body protein [K02391]
* flgG2 (skT53_27310): flagellar basal body rod protein FlgG [K02392]
* flgK (skT53_28490): flagellar hook-associated protein 1 [K02396]
* flgL (skT53_28500): flagellar hook-associated protein FlgL [K02397]
* skT53_28540: flagellin [K02406]
* skT53_28560: hypothetical protein [K02407]
* skT53_28610: flagellar protein FliS [K02422]
* skT53_29020: motility protein A [K02556]
* skT53_29890: flagellar motor protein MotA [K02556]
* skT53_29030: hypothetical protein [K02557]
* skT53_29880: flagellar motor protein MotB [K02557]
* skT53_28470: hypothetical protein [K02398]
* sigA (skT53_11910): RNA polymerase sigma factor SigA [K03086]
* skT53_19320: RNA polymerase sigma-54 factor [K03092]
* skT53_02720: RNA polymerase sigma factor [K02405]

Name of this pathway: Flagellar assembly - Effusibacillus dendaii
KEGG pathway eff02040
Class: Cellular Processes > Cell motility
